A KEGG organism pathway
Organism: Phyllobacterium sp. 628 (Prokaryotes > Bacteria > Alphaproteobacteria > Phyllobacterium)
Projected from a reference pathway through KEGG orthologs, so not all of it need apply to this organism.

## Reactions
- 4-Methylcatechol => 2-Hydroxy-5-methyl-cis,cis-muconic semialdehyde. 4-Methylcatechol + Oxygen <=> 2-Hydroxy-5-methyl-cis,cis-muconic semialdehyde (R05295, EC 1.13.11.2). Catalysed by catechol 2,3-dioxygenase: HB779_16655.
- 2,3-Dihydroxytoluene => 2-Hydroxy-6-keto-2,4-heptadienoate. 2,3-Dihydroxytoluene + Oxygen <=> 2-Hydroxy-6-keto-2,4-heptadienoate (R04089, EC 1.13.11.2). Catalysed by catechol 2,3-dioxygenase: HB779_16655.

Name of this pathway: Xylene degradation - Phyllobacterium sp. 628
KEGG pathway phyl00622
Class: Metabolism > Xenobiotics biodegradation and metabolism
